A KEGG organism pathway
Organism: Bos indicus (zebu cattle) (Eukaryotes > Animals > Mammals > Artiodactyla)
The steps and any description are KEGG's general ones. This genome's genes are matched to them by orthology.

[Reaction sequence 1 (genes listed for only part of it)]
1) L-Aspartate => Iminoaspartate. L-Aspartate + NAD+ <=> Iminoaspartate + NADH + H+ (R07410, EC 1.4.1.21). Catalysed by aspartate dehydrogenase: 109571906. Alternatively: L-Aspartate + NADP+ <=> Iminoaspartate + NADPH + H+ (R07407, EC 1.4.1.21). Catalysed by aspartate dehydrogenase: 109571906.
2) Iminoaspartate => Quinolinate. Reaction R04292. No gene is listed for this step.
3) Quinolinate => Nicotinate D-ribonucleotide. Nicotinate D-ribonucleotide + Diphosphate + CO2 <=> Quinolinate + 5-Phospho-alpha-D-ribose 1-diphosphate (R03348, EC 2.4.2.19). Catalysed by nicotinate-nucleotide pyrophosphorylase (carboxylating): QPRT (109578754).
4) Nicotinate D-ribonucleotide <=> Deamino-NAD+. ATP + Nicotinate D-ribonucleotide <=> Diphosphate + Deamino-NAD+ (R03005, EC 2.7.7.1, 2.7.7.18). Catalysed by nicotinamide mononucleotide adenylyltransferase: NMNAT1 (109570470), NMNAT2 (109570496).
5) Deamino-NAD+ => NAD+. ATP + Deamino-NAD+ + L-Glutamine + H2O <=> AMP + Diphosphate + NAD+ + L-Glutamate (R00257, EC 6.3.5.1). Catalysed by NAD+ synthase (glutamine-hydrolysing): NADSYN1 (109554434).

[Further reactions]
Nicotinate D-ribonucleotide <=> Nicotinate. Nicotinate D-ribonucleotide + Diphosphate + ADP + Orthophosphate <=> Nicotinate + 5-Phospho-alpha-D-ribose 1-diphosphate + ATP + H2O + H+ (R01724, EC 6.3.4.21). Catalysed by nicotinate phosphoribosyltransferase: NAPRT (109568368).
Nicotinate D-ribonucleotide => Nicotinate D-ribonucleoside. Nicotinate D-ribonucleotide + H2O <=> Nicotinate D-ribonucleoside + Orthophosphate (R03346, EC 3.1.3.5). Catalysed by 5'-nucleotidase: NT5C1A (109556462), NT5C2 (109579075), NT5C1B (109566361), NT5M (109573689), NT5DC4 (109565557); 5'-nucleotidase: NT5E (109563929).
Nicotinate D-ribonucleoside <=> Nicotinate. Nicotinate D-ribonucleoside + Orthophosphate <=> Nicotinate + alpha-D-Ribose 1-phosphate + H+ (R02295, EC 2.4.2.1). Catalysed by purine-nucleoside phosphorylase: PNP (109564875).
Nicotinate D-ribonucleoside => Nicotinate D-ribonucleotide. Nicotinate D-ribonucleotide + ADP <=> Nicotinate D-ribonucleoside + ATP (R03347, EC 2.7.1.173). Catalysed by nicotinamide/nicotinate riboside kinase: NMRK1 (109562968), NMRK2 (109561759).
Deamino-NAD+ => Nicotinate D-ribonucleotide. Deamino-NAD+ + H2O <=> AMP + Nicotinate D-ribonucleotide (R03004, EC 3.6.1.22, 3.6.1.9). Catalysed by ectonucleotide pyrophosphatase/phosphodiesterase family member 1/3: ENPP3 (109563949), ENPP1 (109563537); NAD+ diphosphatase: NUDT12 (109562362), NUDT13 (109553713).
NAD+ => Nicotinamide. NAD+ + H2O <=> Nicotinamide + ADP-ribose (R00102, EC 3.2.2.6). Catalysed by ADP-ribosyl cyclase 1: CD38 (109560687); ADP-ribosyl cyclase 2: BST1 (109560088); NAD(+) hydrolase SARM1: SARM1 (109574228).
Nicotinamide => 1-Methylnicotinamide. S-Adenosyl-L-methionine + Nicotinamide + H+ <=> S-Adenosyl-L-homocysteine + 1-Methylnicotinamide (R01269, EC 2.1.1.1). Catalysed by nicotinamide N-methyltransferase: 109568796, NNMT (109569910).
1-Methylnicotinamide => N1-Methyl-4-pyridone-5-carboxamide. 1-Methylnicotinamide + Oxygen + H2O <=> N1-Methyl-4-pyridone-5-carboxamide + Hydrogen peroxide + H+ (R04085, EC 1.2.3.1). Catalysed by aldehyde oxidase: AOX1 (109569300), 109569310, 109569328.
1-Methylnicotinamide => N1-Methyl-2-pyridone-5-carboxamide. 1-Methylnicotinamide + Oxygen + H2O <=> N1-Methyl-2-pyridone-5-carboxamide + Hydrogen peroxide + H+ (R08408, EC 1.2.3.1). Catalysed by aldehyde oxidase: AOX1, 109569310, 109569328.
NAD+ => Nicotinamide D-ribonucleotide. NAD+ + H2O <=> AMP + Nicotinamide D-ribonucleotide (R00103, EC 3.6.1.22, 3.6.1.9). Catalysed by ectonucleotide pyrophosphatase/phosphodiesterase family member 1/3: ENPP3, ENPP1; NAD+ diphosphatase: NUDT12, NUDT13.
Nicotinamide D-ribonucleotide <=> NAD+. ATP + Nicotinamide D-ribonucleotide <=> Diphosphate + NAD+ (R00137, EC 2.7.7.1, 2.7.7.18). Catalysed by nicotinamide mononucleotide adenylyltransferase: NMNAT1, NMNAT2.
NAD+ => NADP+. ATP + NAD+ <=> ADP + NADP+ (R00104, EC 2.7.1.23). Catalysed by NAD+ kinase: NADK2 (109574943), NADK (109570290).
NADP+ => Nicotinamide. NADP+ + Nicotinate <=> Nicotinamide + Nicotinic acid adenine dinucleotide phosphate (R00119, EC 2.4.99.20). Catalysed by ADP-ribosyl cyclase 1: CD38; ADP-ribosyl cyclase 2: BST1.
NAD+ => Nicotinamide. NAD+ + Histone N6-acetyl-L-lysine + H2O <=> Nicotinamide + Histone-L-lysine + O-Acetyl-ADP-ribose + H+ (R10633, EC 2.3.1.286). Catalysed by NAD-dependent protein deacetylase sirtuin 1: SIRT1 (109553808); NAD-dependent protein deacetylase sirtuin 2: SIRT2 (109572599); NAD-dependent protein deacetylase/lipoamidase sirtuin 4: SIRT4 (109571484); NAD-dependent protein deacetylase sirtuin 5: SIRT5 (109577246); NAD-dependent protein deacetylase sirtuin 6: SIRT6 (109561749); NAD-dependent protein deacetylase sirtuin 7: SIRT7 (109573911).
NAD+ => Nicotinamide. NAD+ + Protein N6-acetyl-L-lysine + H2O <=> Nicotinamide + Protein lysine + O-Acetyl-ADP-ribose + H+ (R10634, EC 2.3.1.286). Catalysed by NAD-dependent protein deacetylase sirtuin 1: SIRT1; NAD-dependent protein deacetylase sirtuin 2: SIRT2; NAD-dependent protein deacetylase/lipoamidase sirtuin 4: SIRT4; NAD-dependent protein deacetylase sirtuin 5: SIRT5; NAD-dependent protein deacetylase sirtuin 6: SIRT6; NAD-dependent protein deacetylase sirtuin 7: SIRT7.
NAD+ <=> NADP+. NADPH + NAD+ + H+ <=> NADP+ + NADH + H+ (R13176, EC 7.1.1.1). Catalysed by proton-translocating NAD(P)+ transhydrogenase: NNT (109574827).
Nicotinamide D-ribonucleotide <=> Nicotinamide. Nicotinamide D-ribonucleotide + Diphosphate <=> Nicotinamide + 5-Phospho-alpha-D-ribose 1-diphosphate (R01271, EC 2.4.2.12). Catalysed by nicotinamide phosphoribosyltransferase: NAMPT (109557381).
Nicotinamide D-ribonucleotide => Nicotinamide-beta-riboside. Nicotinamide D-ribonucleotide + H2O <=> Nicotinamide-beta-riboside + Orthophosphate (R02323, EC 3.1.3.5). Catalysed by 5'-nucleotidase: NT5C1A, NT5C2, NT5C1B, NT5M, NT5DC4; 5'-nucleotidase: NT5E.
Nicotinamide-beta-riboside <=> Nicotinamide. Nicotinamide-beta-riboside + Orthophosphate <=> Nicotinamide + alpha-D-Ribose 1-phosphate (R02294, EC 2.4.2.1). Catalysed by purine-nucleoside phosphorylase: PNP.
Nicotinamide-beta-riboside => Nicotinamide D-ribonucleotide. ATP + Nicotinamide-beta-riboside <=> ADP + Nicotinamide D-ribonucleotide (R02324, EC 2.7.1.22). Catalysed by nicotinamide/nicotinate riboside kinase: NMRK1, NMRK2.

[Compounds on the reference map, across all species]
NAD+; NADP+; Pyruvate; Succinate; L-Aspartate; Glycerone phosphate; Fumarate; Nicotinamide; Propanoate; Succinate semialdehyde; Nicotinate; 4-Aminobutanoate; Nicotinamide D-ribonucleotide; Nicotine; Deamino-NAD+; 2,3-Dimethylmaleate; 6-Hydroxynicotinate; (S)-6-Hydroxynicotine; 2,5-Dihydroxypyridine; Nicotinate D-ribonucleotide; 6-Hydroxypseudooxynicotine; Maleic acid; Maleamate; Methylitaconate; 1-Methylnicotinamide; 2-Methyleneglutarate; (R)-6-Hydroxynicotine; 2,6-Dihydroxypyridine; Nicotinamide-beta-riboside; 2,3,6-Trihydroxypyridine; (2R,3S)-2,3-Dimethylmalate; Quinolinate; 6-Oxo-1,4,5,6-tetrahydronicotinate; Nicotinurate; Iminoaspartate; Nicotinate D-ribonucleoside; N1-Methyl-2-pyridone-5-carboxamide; N1-Methyl-4-pyridone-5-carboxamide; 1-Methylpyrrolinium; 2,6-Dihydroxynicotinate; 2,6-Dihydroxypseudooxynicotine; 4-Methylaminobutyrate; 2,6-Dihydroxy-N-methylmyosmine; Blue pigment; 2-Formylglutarate; (R)-Nicotine; (S)-2-(Hydroxymethyl)glutarate; N-Formylmaleamic acid; 4-Oxo-1-(3-pyridyl)-1-butanone; 3-Succinoylpyridine; 6-Hydroxy-3-succinoylpyridine; Pseudooxynicotine; 3,3'-Bipyridine-2,2',5,5',6,6'-hexol; 5-(N-Methyl-4,5-dihydro-1H-pyrrol-2-yl)pyridin-2-ol; N-Methylmyosmine

This pathway is Nicotinate and nicotinamide metabolism - Bos indicus (zebu cattle).
KEGG pathway biu00760
Class: Metabolism > Metabolism of cofactors and vitamins

[Modules complete in this genome]
NAD biosynthesis, tryptophan => quinolinate => NAD (M00912)

[Related pathways]
Citrate cycle (TCA cycle); Alanine, aspartate and glutamate metabolism; Tryptophan metabolism; Pyruvate metabolism
